One subsystem of EMBL GEMs Microbacterium oxydans, a genome-scale metabolic model of Microbacterium oxydans: 52 reactions and 15 genes.
The model file names no subsystems; reactions are grouped by the subsystem or pathway that their identifiers have in BiGG, VMH, KEGG or MetaCyc, so a group may be only a fragment of its pathway.

1. Acyl-CoA dehydrogenase (butanoyl-CoA), EC 1.3.99.3
   Butanoyl-CoA + FAD <-> Crotonoyl-CoA + FADH2  (cytosol)
   Genes: WP_091032258.1

2. 3-hydroxyacyl-CoA dehydratase (3-hydroxybutanoyl-CoA), EC 4.2.1.55
   (S)-3-Hydroxybutanoyl-CoA <-> Crotonoyl-CoA + H2O  (cytosol)
   Genes: WP_091031440.1 or WP_091034636.1 or WP_091035234.1 or WP_091037636.1

3. Acyl-CoA dehydrogenase (hexanoyl-CoA), EC 1.3.99.3
   FAD + Hexanoyl-CoA (n-C6:0CoA) <-> FADH2 + Trans-Hex-2-enoyl-CoA  (cytosol)
   Genes: WP_091032258.1

4. 3-hydroxyacyl-CoA dehydratase (3-hydroxyhexanoyl-CoA), EC 4.2.1.74
   (S)-3-Hydroxyhexanoyl-CoA <-> H2O + Trans-Hex-2-enoyl-CoA  (cytosol)
   Genes: WP_091031440.1 or WP_091034596.1 or WP_091034636.1 or WP_091035234.1 or WP_091037636.1

5. Acyl-CoA dehydrogenase (octanoyl-CoA), EC 1.3.99.3
   FAD + Octanoyl-CoA (n-C8:0CoA) <-> FADH2 + Trans-Oct-2-enoyl-CoA  (cytosol)
   Genes: WP_091032258.1

6. 3-hydroxyacyl-CoA dehydratase (3-hydroxyoctanoyl-CoA), EC 4.2.1.74
   (S)-3-Hydroxyoctanoyl-CoA <-> H2O + Trans-Oct-2-enoyl-CoA  (cytosol)
   Genes: WP_091031440.1 or WP_091034596.1 or WP_091034636.1 or WP_091035234.1 or WP_091037636.1

7. Acyl-CoA dehydrogenase (dodecanoyl-CoA), EC 1.3.99.3
   Dodecanoyl-CoA (n-C12:0CoA) + FAD -> Trans-Dodec-2-enoyl-CoA + FADH2  (cytosol)
   Genes: WP_091032258.1

8. 3-hydroxyacyl-CoA dehydratase (3-hydroxydodecanoyl-CoA), EC 4.2.1.74
   (S)-3-Hydroxydodecanoyl-CoA <-> Trans-Dodec-2-enoyl-CoA + H2O  (cytosol)
   Genes: WP_091031440.1 or WP_091034636.1 or WP_091035234.1 or WP_091037636.1

9. Acyl-CoA dehydrogenase (tetradecanoyl-CoA), EC 1.3.99.3
   FAD + Tetradecanoyl-CoA (n-C14:0CoA) <-> FADH2 + Trans-Tetradec-2-enoyl-CoA  (cytosol)
   Genes: WP_091032258.1

10. 3-cis-2-trans-enoyl-CoA isomerase, EC 5.3.3.8
   Tetradecenoyl-CoA (n-C14:1CoA) <-> Trans-Tetradec-2-enoyl-CoA  (cytosol)
   Genes: WP_091034636.1 or WP_091035234.1

11. 3-hydroxyacyl-CoA dehydratase (3-hydroxytetradecanoyl-CoA), EC 4.2.1.74
   (S)-3-Hydroxytetradecanoyl-CoA <-> H2O + Trans-Tetradec-2-enoyl-CoA  (cytosol)
   Genes: WP_091031440.1 or WP_091034596.1 or WP_091034636.1 or WP_091035234.1 or WP_091037636.1

12. Acyl-CoA dehydrogenase (octadecanoyl-CoA)
   FAD + Stearoyl-CoA (n-C18:0CoA) <-> FADH2 + Trans-Octadec-2-enoyl-CoA  (cytosol)
   Genes: WP_091032258.1

13. 3-cis-2-trans-enoyl-CoA isomerase, EC 5.3.3.8
   Octadecenoyl-CoA (n-C18:1CoA) <-> Trans-Octadec-2-enoyl-CoA  (cytosol)
   Genes: WP_091034636.1 or WP_091035234.1

14. 3-hydroxyacyl-CoA dehydratase (3-hydroxyoctadecanoyl-CoA), EC 4.2.1.134
   (S)-3-Hydroxyoctadecanoyl-CoA <-> H2O + Trans-Octadec-2-enoyl-CoA  (cytosol)
   Genes: WP_091034636.1 or WP_091035234.1 or WP_091037636.1

15. 3-cis-2-trans-enoyl-CoA isomerase, EC 5.3.3.8
   Hexadecenoyl-CoA (n-C16:1CoA) <-> Trans-Hexadec-2-enoyl-CoA  (cytosol)
   Genes: WP_091034636.1 or WP_091035234.1

16. Acyl-CoA dehydrogenase (hexadecanoyl-CoA), EC 1.3.99.3
   FAD + Palmitoyl-CoA (n-C16:0CoA) <-> FADH2 + Trans-Hexadec-2-enoyl-CoA  (cytosol)
   Genes: WP_091032258.1

17. 3-hydroxyacyl-CoA dehydratase (3-hydroxyhexadecanoyl-CoA), EC 4.2.1.74
   (S)-3-Hydroxyhexadecanoyl-CoA <-> H2O + Trans-Hexadec-2-enoyl-CoA  (cytosol)
   Genes: WP_091031440.1 or WP_091034596.1 or WP_091034636.1 or WP_091035234.1 or WP_091037636.1

18. Acetyl-CoA C-acetyltransferase, EC 2.3.1.9
   2 Acetyl-CoA <-> Acetoacetyl-CoA + CoA  (cytosol)
   Genes: WP_091031415.1 or WP_091033451.1 or WP_091034593.1 or WP_091036639.1

19. 3-hydroxyacyl-CoA dehydrogenase (acetoacetyl-CoA), EC 1.1.1.35
   Acetoacetyl-CoA + H+ + NADH <-> (S)-3-Hydroxybutanoyl-CoA + NAD+  (cytosol)
   Genes: WP_091034598.1 or WP_091037636.1

20. 3-hydroxyacyl-CoA dehydrogenase (acetoacetyl-CoA), EC 1.1.1.35
   (S)-3-Hydroxybutanoyl-CoA + NAD+ -> Acetoacetyl-CoA + H+ + NADH  (cytosol)
   Genes: WP_091031587.1 or WP_091037636.1

21. 3-ketoacyl-CoA thiolase, EC 2.3.1.9
   Acetoacetyl-CoA + CoA -> 2 Acetyl-CoA  (cytosol)
   Genes: WP_091036639.1

22. Acetyl-CoA C-acyltransferase (butanoyl-CoA) (r), EC 2.3.1.9
   Acetyl-CoA + Butanoyl-CoA <-> 3-Oxohexanoyl-CoA + CoA  (cytosol)
   Genes: WP_091031415.1 or WP_091036639.1

23. 3-hydroxyacyl-CoA dehydrogenase (3-oxohexanoyl-CoA), EC 1.1.1.35
   3-Oxohexanoyl-CoA + H+ + NADH <-> (S)-3-Hydroxyhexanoyl-CoA + NAD+  (cytosol)
   Genes: WP_091034598.1 or WP_091037636.1

24. 3-hydroxyacyl-CoA dehydrogenase (3-oxohexanoyl-CoA), EC 1.1.1.35
   (S)-3-Hydroxyhexanoyl-CoA + NAD+ -> 3-Oxohexanoyl-CoA + H+ + NADH  (cytosol)
   Genes: WP_091031587.1 or WP_091037636.1

25. Acetyl-CoA C-acyltransferase (hexanoyl-CoA) (r), EC 2.3.1.9
   Acetyl-CoA + Hexanoyl-CoA (n-C6:0CoA) <-> 3-Oxooctanoyl-CoA + CoA  (cytosol)
   Genes: WP_091031415.1 or WP_091036639.1

26. 3-hydroxyacyl-CoA dehydrogenase (3-oxooctanoyl-CoA), EC 1.1.1.35
   3-Oxooctanoyl-CoA + H+ + NADH <-> (S)-3-Hydroxyoctanoyl-CoA + NAD+  (cytosol)
   Genes: WP_091034598.1 or WP_091037636.1

27. 3-hydroxyacyl-CoA dehydrogenase (3-oxooctanoyl-CoA), EC 1.1.1.35
   (S)-3-Hydroxyoctanoyl-CoA + NAD+ -> 3-Oxooctanoyl-CoA + H+ + NADH  (cytosol)
   Genes: WP_091031587.1 or WP_091037636.1

28. Acetyl-CoA C-acyltransferase (octanoyl-CoA) (r), EC 2.3.1.9
   Acetyl-CoA + Octanoyl-CoA (n-C8:0CoA) <-> 3-Oxodecanoyl-CoA + CoA  (cytosol)
   Genes: WP_091031415.1 or WP_091036639.1

29. 3-hydroxyacyl-CoA dehydrogenase (3-oxodecanoyl-CoA), EC 1.1.1.35
   3-Oxodecanoyl-CoA + H+ + NADH <-> (S)-3-Hydroxydecanoyl-CoA + NAD+  (cytosol)
   Genes: WP_091034598.1 or WP_091037636.1

30. 3-hydroxyacyl-CoA dehydratase (3-hydroxydecanoyl-CoA), EC 4.2.1.74
   (S)-3-Hydroxydecanoyl-CoA <-> Trans-Dec-2-enoyl-CoA + H2O  (cytosol)
   Genes: WP_091031440.1 or WP_091034596.1 or WP_091034636.1 or WP_091035234.1 or WP_091037636.1

31. Acyl-CoA dehydrogenase (decanoyl-CoA), EC 1.3.99.3
   Decanoyl-CoA (n-C10:0CoA) + FAD <-> Trans-Dec-2-enoyl-CoA + FADH2  (cytosol)
   Genes: WP_091032258.1

32. 3-hydroxyacyl-CoA dehydrogenase (3-oxodecanoyl-CoA), EC 1.1.1.35
   (S)-3-Hydroxydecanoyl-CoA + NAD+ -> 3-Oxodecanoyl-CoA + H+ + NADH  (cytosol)
   Genes: WP_091031587.1 or WP_091037636.1

33. Acetyl-CoA C-acyltransferase (dodecanoyl-CoA) (r), EC 2.3.1.9
   Acetyl-CoA + Dodecanoyl-CoA (n-C12:0CoA) <-> 3-Oxotetradecanoyl-CoA + CoA  (cytosol)
   Genes: WP_091031415.1 or WP_091036639.1

34. 3-hydroxyacyl-CoA dehydrogenase (3-oxotetradecanoyl-CoA), EC 1.1.1.35
   3-Oxotetradecanoyl-CoA + H+ + NADH <-> (S)-3-Hydroxytetradecanoyl-CoA + NAD+  (cytosol)
   Genes: WP_091034598.1 or WP_091037636.1

35. 3-hydroxyacyl-CoA dehydrogenase (3-oxotetradecanoyl-CoA), EC 1.1.1.35
   (S)-3-Hydroxytetradecanoyl-CoA + NAD+ -> 3-Oxotetradecanoyl-CoA + H+ + NADH  (cytosol)
   Genes: WP_091031587.1 or WP_091037636.1

36. Acetyl-CoA C-acyltransferase (tetradecanoyl-CoA) (r), EC 2.3.1.9
   Acetyl-CoA + Tetradecanoyl-CoA (n-C14:0CoA) <-> 3-Oxohexadecanoyl-CoA + CoA  (cytosol)
   Genes: WP_091031415.1 or WP_091036639.1

37. 3-hydroxyacyl-CoA dehydrogenase (3-oxohexadecanoyl-CoA), EC 1.1.1.35
   3-Oxohexadecanoyl-CoA + H+ + NADH <-> (S)-3-Hydroxyhexadecanoyl-CoA + NAD+  (cytosol)
   Genes: WP_091034598.1 or WP_091037636.1

38. 3-hydroxyacyl-CoA dehydrogenase (3-oxohexadecanoyl-CoA), EC 1.1.1.35
   (S)-3-Hydroxyhexadecanoyl-CoA + NAD+ -> 3-Oxohexadecanoyl-CoA + H+ + NADH  (cytosol)
   Genes: WP_091031587.1 or WP_091037636.1

39. Acetyl-CoA acyltransferase (hexadecanoyl-CoA), (r)
   3-Oxooctadecanoyl-CoA + CoA <-> Acetyl-CoA + Palmitoyl-CoA (n-C16:0CoA)  (cytosol)
   Genes: WP_091031415.1 or WP_091036639.1

40. Acetyl-CoA carboxylase, EC 6.4.1.2
   Acetyl-CoA + ATP + Bicarbonate -> ADP + H+ + Malonyl-CoA + Phosphate  (cytosol)

41. Malonyl-CoA-ACP transacylase, EC 2.3.1.86
   Acyl carrier protein + Malonyl-CoA <-> CoA + Malonyl-[acyl-carrier protein]  (cytosol)
   Genes: WP_091036784.1

42. Fatty acid biosynthesis (n-C12:0)
   Acetoacetyl-ACP + 14 H+ + 4 Malonyl-[acyl-carrier protein] + 10 NADPH -> 4 Acyl carrier protein + 4 CO2 + Dodecanoyl-ACP (n-C12:0ACP) + 5 H2O + 10 NADP+  (cytosol)

43. Acetyl-CoA ACP transacylase, EC 2.3.1.86
   Acyl carrier protein + Acetyl-CoA <-> Acetyl-ACP + CoA  (cytosol)
   Genes: WP_091036792.1

44. Beta-ketoacyl-ACP synthase, EC 2.3.1.86
   Acetyl-ACP + H+ + Malonyl-[acyl-carrier protein] -> Acyl carrier protein + Acetoacetyl-ACP + CO2  (cytosol)
   Genes: WP_091036792.1

45. 3-hydroxy-myristoyl-ACP synthesis
   Dodecanoyl-ACP (n-C12:0ACP) + 2 H+ + Malonyl-[acyl-carrier protein] + NADPH -> (R)-3-Hydroxytetradecanoyl-[acyl-carrier protein] + Acyl carrier protein + CO2 + NADP+  (cytosol)
   Genes: WP_091033240.1 and WP_091036792.1

46. Beta-ketoacyl-ACP synthase (2), EC 2.3.1.180
   Acetyl-CoA + H+ + Malonyl-[acyl-carrier protein] -> Acetoacetyl-ACP + CO2 + CoA  (cytosol)
   Genes: WP_091036792.1

47. Malonyl-ACP decarboxylase, EC 4.1.1.87
   H+ + Malonyl-[acyl-carrier protein] -> Acetyl-ACP + CO2  (cytosol)
   Genes: WP_091036792.1

48. Acetyl-CoA C-acyltransferase (decanoyl-CoA) (r), EC 2.3.1.9
   3-Oxododecanoyl-CoA + CoA -> Acetyl-CoA + Decanoyl-CoA (n-C10:0CoA)  (cytosol)
   Genes: WP_091031415.1 or WP_091036639.1

49. 3-hydroxyacyl-CoA dehydrogenase (3-oxododecanoyl-CoA), EC 1.1.1.35
   3-Oxododecanoyl-CoA + H+ + NADH <-> (S)-3-Hydroxydodecanoyl-CoA + NAD+  (cytosol)
   Genes: WP_091034598.1 or WP_091037636.1

50. 3-hydroxyacyl-CoA dehydrogenase (3-oxododecanoyl-CoA), EC 1.1.1.35
   (S)-3-Hydroxydodecanoyl-CoA + NAD+ -> 3-Oxododecanoyl-CoA + H+ + NADH  (cytosol)
   Genes: WP_091031587.1 or WP_091037636.1

51. 3-hydroxyacyl-CoA dehydrogenase (3-oxooctadecanoyl-CoA), peroxisomal, EC 1.1.1.35
   3-Oxooctadecanoyl-CoA + H+ + NADH <-> (S)-3-Hydroxyoctadecanoyl-CoA + NAD+  (cytosol)
   Genes: WP_091034598.1 or WP_091037636.1

52. 3-hydroxyacyl-CoA dehydrogenase (3-oxooctadecanoyl-CoA), EC 1.1.1.35
   (S)-3-Hydroxyoctadecanoyl-CoA + NAD+ -> 3-Oxooctadecanoyl-CoA + H+ + NADH  (cytosol)
   Genes: WP_091037636.1

Genes: WP_091031415.1, WP_091033451.1, WP_091034593.1, WP_091036639.1, WP_091032258.1, WP_091036792.1, WP_091034636.1, WP_091035234.1, WP_091031440.1, WP_091037636.1, WP_091034596.1, WP_091034598.1, WP_091031587.1, WP_091033240.1, WP_091036784.1

Subsystem: Membrane Lipid Metabolism